# O-Antigen nucleotide sugar biosynthesis - Staphylococcus xylosus SMQ-121
KEGG pathway sxl00541
Organism: Staphylococcus xylosus SMQ-121 (Prokaryotes > Bacteria > Bacilli > Staphylococcus)
Genes are placed on KEGG's reference pathway by orthology. The organism may not use every step.
Class: Metabolism > Glycan biosynthesis and metabolism

[Reactions]
UDP-N-acetyl-alpha-D-glucosamine <=> UDP-N-acetyl-D-mannosamine (R00420, EC 5.1.3.14). Catalysed by UDP-N-acetylglucosamine 2-epimerase (non-hydrolysing): SXYLSMQ121_0807, SXYLSMQ121_2201.
N-Acetylneuraminate => N-Acetyl-D-mannosamine. N-Acetylneuraminate <=> N-Acetyl-D-mannosamine + Pyruvate (R01811, EC 4.1.3.3). Catalysed by N-acetylneuraminate lyase: SXYLSMQ121_0398.
D-Glucose 1-phosphate <=> UDP-glucose. UTP + D-Glucose 1-phosphate <=> Diphosphate + UDP-glucose (R00289, EC 2.7.7.9). Catalysed by UTP--glucose-1-phosphate uridylyltransferase: SXYLSMQ121_2000.
N-Acetyl-alpha-D-glucosamine 1-phosphate => UDP-N-acetyl-alpha-D-glucosamine. UTP + N-Acetyl-alpha-D-glucosamine 1-phosphate <=> Diphosphate + UDP-N-acetyl-alpha-D-glucosamine (R00416, EC 2.7.7.23). Catalysed by bifunctional UDP-N-acetylglucosamine pyrophosphorylase / glucosamine-1-phosphate N-acetyltransferase: SXYLSMQ121_2266.
